MapMan bin: Protein homeostasis > ubiquitin-proteasome system > ubiquitin-fold protein conjugation > Cullin-based ubiquitylation complexes > CUL3-BTB E3 ubiquitin ligase complexes > scaffold component CUL3
Species: Malus domestica
Database: MapMan bin assignment (PLAZA 5.0)
Identifier: 19.2.2.8.2.1
Parent bin: Protein homeostasis > ubiquitin-proteasome system > ubiquitin-fold protein conjugation > Cullin-based ubiquitylation complexes > CUL3-BTB E3 ubiquitin ligase complexes

Genes assigned to this bin (3):
- MD17G1050100
- MD16G1074600
- MD09G1049800
